Gut microbiome atlas model msp_0640: Glutathione metabolism
Organism: unclassified Oscillibacter (metagenomic species pangenome msp_0640)
4 reactions.
The model file names no subsystems; reactions are grouped by the subsystem or pathway that their identifiers have in BiGG, VMH, KEGG or MetaCyc, so a group may be only a fragment of its pathway.

- NADP + Isocitrate -> NADPH + CO2 + 2-Oxoglutarate in the cytosol. Isocitrate:NADP+ oxidoreductase (decarboxylating) (EC 1.1.1.42), no gene assigned.
- H2O + GSH <-> L-Glutamate + Cys-Gly in the cytosol. glutathione hydralase (periplasmic) (EC 2.3.2.2, 3.4.11.4), no gene assigned.
- ATP + L-Glutamate + L-Cysteine -> ADP + Phosphate + H+ + gamma-Glutamylcysteine in the cytosol. L-Glutamate:L-cysteine gamma-ligase (ADP-forming) (EC 6.3.2.2), no gene assigned.
- H2O + Cys-Gly <-> Glycine + L-Cysteine in the cytosol. membrane alanyl aminopeptidase (EC 3.4.11.2, 3.4.11.1, 3.4.11.23, 3.4.13.3), no gene assigned.